Pseudomonas fluorescens SBW25: enzymatic reactions outside pathways, EC 4.4

Source: PFLU216595Cyc

Reactions:
- L-methionine + H2O => methanethiol + 2-oxobutanoate + ammonium (EC 4.4.1.11; METHIONINE-GAMMA-LYASE-RXN)
   enzyme: methionine gamma-lyase, encoded by PFLU_RS12510
- H2O + D-cysteine => ammonium + pyruvate + hydrogen sulfide (EC 4.4.1.15; DCYSDESULF-RXN)
   enzyme: D-cysteine desulfhydrase, encoded by PFLU_RS01220
- L-selenocystathionine + H2O <=> ammonium + pyruvate + seleno-L-homocysteine (EC 4.4.1.8; RXN-12729)
   enzyme: cystathionine beta-lyase, encoded by metC (PFLU_RS11010), PFLU_RS16625
   enzyme: cystathionine beta-synthase, encoded by PFLU_RS16620
- L-cystathionine + H2O => ammonium + pyruvate + L-homocysteine (EC 4.4.1.8; CYSTATHIONINE-BETA-LYASE-RXN)
   enzyme: cystathionine beta-lyase, encoded by metC (PFLU_RS11010), PFLU_RS16625
   enzyme: cystathionine beta-synthase, encoded by PFLU_RS16620
